Tetrahydrofolate interconversion in Brugia malayi

Class: One-carbon metabolism. Proteins placed by automatic annotation (unreviewed entries).

Member: glycine hydroxymethyltransferase (EC 2.1.2.1). Genes: bma-mel-32 (Bm13947, A0A0H5SAS3)
  (6R)-5,10-methylene-5,6,7,8-tetrahydrofolate + glycine + H2O = (6S)-5,6,7,8-tetrahydrofolate + L-serine [RHEA:15481]
Member: methylenetetrahydrofolate reductase (NADPH) (EC 1.5.1.53); methylenetetrahydrofolate reductase [NAD(P)H] (EC 1.5.1.20). Genes: Bma-mthf-1 (A0A0I9R317)
  (6S)-5-methyl-5,6,7,8-tetrahydrofolate + NADP(+) = (6R)-5,10-methylene-5,6,7,8-tetrahydrofolate + NADPH + H(+) [RHEA:19817]
